EMBL GEMs Vibrio mexicanus CAIM 1540: Folate Metabolism
Organism: Vibrio mexicanus CAIM 1540
11 reactions and 8 genes.
The model file names no subsystems; reactions are grouped by the subsystem or pathway that their identifiers have in BiGG, VMH, KEGG or MetaCyc, so a group may be only a fragment of its pathway.

1. Glycolaldehyde dehydrogenase, EC 1.2.1.21
   Glycolaldehyde + H2O + NAD+ → Glycolate + 2 H+ + NADH  (cytosol)
   Genes: WP_047044322.1

2. 2-amino-4-hydroxy-6-hydroxymethyldihydropteridine diphosphokinase
   ATP + 2 Amino 4 hydroxy 6 hydroxymethyl 7 8 dihydropteridine → AMP + H+ + 2 Amino 4 hydroxy 6 hydroxymethyl 7 8 dihydropteridine diphosphate  (cytosol)
   Genes: WP_047045177.1

3. Dihydropteroate synthase, EC 2.5.1.15
   4-Aminobenzoate + 2 Amino 4 hydroxy 6 hydroxymethyl 7 8 dihydropteridine diphosphate → Dihydropteroate + Diphosphate  (cytosol)

4. Methylenetetrahydrofolate dehydrogenase (NADP), EC 1.5.1.5
   5,10-Methylenetetrahydrofolate + NADP+ ⇌ 5,10-Methenyltetrahydrofolate + NADPH  (cytosol)
   Genes: WP_047046804.1

5. Methenyltetrahydrofolate cyclohydrolase, EC 3.5.4.9
   H2O + 5,10-Methenyltetrahydrofolate ⇌ 10-Formyltetrahydrofolate + H+  (cytosol)
   Genes: WP_047046804.1 or WP_047047914.1

6. Formyltetrahydrofolate deformylase, EC 3.5.1.10
   10-Formyltetrahydrofolate + H2O → Formate + H+ + 5,6,7,8-Tetrahydrofolate  (cytosol)
   Genes: WP_047046780.1

7. Formate-tetrahydrofolate ligase, EC 6.3.4.3
   ATP + Formate + 5,6,7,8-Tetrahydrofolate → 10-Formyltetrahydrofolate + ADP + Phosphate  (cytosol)
   Genes: WP_047047914.1

8. Tetrahydrofolate aminomethyltransferase, EC 2.1.2.10
   H2O + 5,10-Methenyltetrahydrofolate → 5-Formyltetrahydrofolate + H+  (cytosol)
   Genes: WP_047046217.1

9. Aminomethyltransferase, EC 2.1.2.10
   5-Formyltetrahydrofolate + H+ → H2O + 5,10-Methenyltetrahydrofolate  (cytosol)
   Genes: WP_047048373.1

10. 5,10-methylenetetrahydrofolate reductase (NADH), EC 1.5.1.20
   2 H+ + 5,10-Methylenetetrahydrofolate + NADH → 5-Methyltetrahydrofolate + NAD+  (cytosol)
   Genes: WP_047049198.1

11. 5,10-methylenetetrahydrofolate reductase (NADH), EC 1.5.1.20
   H+ + 5,10-Methylenetetrahydrofolate + NADH → 5-Methyltetrahydrofolate + NAD+  (cytosol)
   Genes: WP_047049198.1